Organism: Nitrosovibrio tenuis. Proteins placed by automatic annotation (unreviewed entries).

Sub-pathway: 1-deoxy-D-xylulose 5-phosphate from D-glyceraldehyde 3-phosphate and pyruvate
Step 1 of 1: 1-deoxy-D-xylulose-5-phosphate synthase (EC 2.2.1.7). Genes: dxs (SAMN05216387_11915, A0A1H7RRN3)
  D-glyceraldehyde 3-phosphate + pyruvate + H(+) = 1-deoxy-D-xylulose 5-phosphate + CO2 [RHEA:12605]

Pathway: 1-deoxy-D-xylulose 5-phosphate biosynthesis (metabolic intermediate biosynthesis) in Nitrosovibrio tenuis.
